Styrene degradation - Pseudomonas monteilii SB3078
KEGG pathway pmon00643
Organism: Pseudomonas monteilii SB3078 (Prokaryotes > Bacteria > other Gammaproteobacteria > Pseudomonas)
The steps and any description are KEGG's general ones. This genome's genes are matched to them by orthology.
Class: Metabolism > Xenobiotics biodegradation and metabolism

[Reactions]
- Homogentisate => 4-Maleylacetoacetate. Homogentisate + Oxygen <=> 4-Maleylacetoacetate (R02519, EC 1.13.11.5). Catalysed by homogentisate 1,2-dioxygenase: X969_21905.
- 4-Maleylacetoacetate <=> 4-Fumarylacetoacetate (R03181, EC 5.2.1.2). Catalysed by maleylacetoacetate isomerase: X969_21895.
- 4-Fumarylacetoacetate => Fumarate + Acetoacetate. Acetoacetate + Fumarate <=> 4-Fumarylacetoacetate + H2O (R01364, EC 3.7.1.2). Catalysed by fumarylacetoacetase: X969_21900.
- Acrylic acid => Propenoyl-CoA. Acetyl-CoA + Acrylic acid <=> Acetate + Propenoyl-CoA (R05509, EC 2.8.3.12). Catalysed by glutaconate CoA-transferase, subunit A: X969_21060; glutaconate CoA-transferase, subunit B: X969_21055.
- Acrylamide => Acrylic acid. Acrylic acid + Ammonia <=> Acrylamide + H2O (R05551, EC 3.5.1.4). Catalysed by amidase: X969_13455, X969_14285.
- Styrene-cis-2,3-dihydrodiol => 3-Vinylcatechol. Styrene-cis-2,3-dihydrodiol + NAD+ <=> 3-Vinylcatechol + NADH + H+ (R05354, EC 1.3.1.19). Catalysed by cis-1,2-dihydrobenzene-1,2-diol/chlorobenzene dihydrodiol dehydrogenase: X969_10950.
- Phenylacetaldehyde => Phenylacetic acid. Phenylacetaldehyde + NAD+ + H2O <=> Phenylacetic acid + NADH + H+ (R02536, EC 1.2.1.39). Catalysed by phenylacetaldehyde dehydrogenase: X969_14055.
- 2-Phenylacetamide => Phenylacetic acid. 2-Phenylacetamide + H2O <=> Phenylacetic acid + Ammonia (R02540, EC 3.5.1.4). Catalysed by amidase: X969_13455, X969_14285.
